Purine nucleoside salvage in Cercospora berteroae

Class: Purine metabolism. Proteins placed by automatic annotation (unreviewed entries).

Member: purine-nucleoside phosphorylase (EC 2.4.2.1). Genes: CBER1_07852 (A0A2S6C542)
  a purine D-ribonucleoside + phosphate = a purine nucleobase + alpha-D-ribose 1-phosphate [RHEA:19805]
